ecModel (Yeast-Species-GEMs, ec_Komagataella_pastoris_GEM): Biosynthesis of secondary metabolites (part 3 of 6)
Organism: Komagataella pastoris (genes given as their S. cerevisiae orthologs)
870 reactions and 230 genes.

reaction | equation | compartment | EC | gene rule | PMID
L-allo-threonine aldolase (No1) | L-allothreonine + 6.4599e-06 prot_P37303 → acetaldehyde + L-glycine | cytoplasm | - | GLY1 [YEL046C] | -
L-hydroxyproline reductase (NADP) (No1) | 1-pyrroline-3-hydroxy-5-carboxylic acid + 2 H+ + NADPH + 6.9444e-08 prot_P32263 → L-proline + NADP(+) | cytoplasm | - | PRO3 [YER023W] | -
L-threonine deaminase (No1) | L-threonine [mitochondrion] + 9.6787e-07 prot_P00927 [cytoplasm] → 2-oxobutanoate [mitochondrion] + ammonium [mitochondrion] | several | - | ILV1 [YER086W] | -
2-aceto-2-hydroxybutanoate synthase (arm) | 2-oxobutanoate + H+ + pyruvate → pmet_r_0016 | mitochondrion | - | (ILV6 [YCL009C] and ILV2 [YMR108W]) or ILV2 [YMR108W] | -
2-aceto-2-hydroxybutanoate synthase (No1) | pmet_r_0016 [mitochondrion] + 2.2957e-06 prot_P07342 [cytoplasm] + 2.2957e-06 prot_P25605 [cytoplasm] → (S)-2-acetyl-2-hydroxybutanoate [mitochondrion] + CO2 [mitochondrion] | several | - | ILV6 [YCL009C] and ILV2 [YMR108W] | -
ketol-acid reductoisomerase (2-aceto-2-hydroxybutanoate) (No1) | (S)-2-acetyl-2-hydroxybutanoate [mitochondrion] + H+ [mitochondrion] + NADPH [mitochondrion] + 0.00028345 prot_P06168 [cytoplasm] → (2R,3R)-2,3-dihydroxy-3-methylpentanoate [mitochondrion] + NADP(+) [mitochondrion] | several | - | ILV5 [YLR355C] | -
dihydroxy-acid dehydratase (2,3-dihydroxy-3-methylpentanoate) (No1) | (2R,3R)-2,3-dihydroxy-3-methylpentanoate [mitochondrion] + 3.6646e-06 prot_P39522 [cytoplasm] → (S)-3-methyl-2-oxopentanoate [mitochondrion] + H2O [mitochondrion] | several | - | ILV3 [YJR016C] | -
2-aceto-2-hydroxybutanoate synthase (No2) | pmet_r_0016 [mitochondrion] + 2.2957e-06 prot_P07342 [cytoplasm] → (S)-2-acetyl-2-hydroxybutanoate [mitochondrion] + CO2 [mitochondrion] | several | - | ILV2 [YMR108W] | -
lanosterol synthase (No1) | (S)-2,3-epoxysqualene + 6.8144e-05 prot_P38604 → lanosterol | cytoplasm | - | ERG7 [YHR072W] | -
cytochrome P450 lanosterol 14-alpha-demethylase (NADP) (No1) | 2 H+ + lanosterol + 3 NADPH + 3 oxygen + 8.1699e-05 prot_P10614 + 8.1699e-05 prot_P16603 → 4,4-dimethyl-5alpha-cholesta-8,14,24-trien-3beta-ol + formate + 4 H2O + 3 NADP(+) | cytoplasm | - | ERG11 [YHR007C] and NCP1 [YHR042W] | -
C-14 sterol reductase (No1) | 4,4-dimethyl-5alpha-cholesta-8,14,24-trien-3beta-ol + H+ + NADPH + 0.00429 prot_P32462 → 14-demethyllanosterol + NADP(+) | cytoplasm | - | ERG24 [YNL280C] | -
nucleoside diphosphate kinase (No1) | ATP + dADP + 1.3323e-07 prot_P36010 → ADP + dATP | cytoplasm | - | YNK1 [YKL067W] | -
nucleoside diphosphate kinase (No1) | ATP + dCDP + 1.3323e-07 prot_P36010 → ADP + dCTP | cytoplasm | - | YNK1 [YKL067W] | -
nucleoside diphosphate kinase (No1) | ATP + dGDP + 1.3323e-07 prot_P36010 → ADP + dGTP | cytoplasm | - | YNK1 [YKL067W] | -
nucleoside diphosphate kinase (No1) | ATP + dTDP + 1.3323e-07 prot_P36010 → ADP + dTTP | cytoplasm | - | YNK1 [YKL067W] | -
nucleoside diphosphate kinase (No1) | ATP + GDP + 1.3323e-07 prot_P36010 → ADP + GTP | cytoplasm | - | YNK1 [YKL067W] | -
nucleoside diphosphate kinase (No1) | ATP + IDP + 1.3323e-07 prot_P36010 → ADP + ITP | cytoplasm | - | YNK1 [YKL067W] | -
nucleoside-diphosphate kinase (ATP:UDP) (No1) | ATP + UDP + 1.3323e-07 prot_P36010 → ADP + UTP | cytoplasm | - | YNK1 [YKL067W] | -
O-acetylhomoserine (thiol)-lyase (No1) | methanethiol + O-acetyl-L-homoserine + 1.2801e-07 prot_P06106 → acetate + H+ + L-methionine | cytoplasm | - | MET17 [YLR303W] | -
O-acetylhomoserine (thiol)-lyase (No1) | hydrogen sulfide + O-acetyl-L-homoserine + 2.3148e-05 prot_P06106 → acetate + H+ + L-homocysteine | cytoplasm | - | MET17 [YLR303W] | -
porphobilinogen synthase (No1) | 2 5-aminolevulinate + 1.7253e-05 prot_P05373 → H+ + 2 H2O + porphobilinogen | cytoplasm | - | HEM2 [YGL040C] | -
proline oxidase (NAD) (No1) | FAD [mitochondrion] + L-proline [mitochondrion] + 8.2919e-06 prot_P09368 [cytoplasm] → 1-pyrroline-5-carboxylate [mitochondrion] + FADH2 [mitochondrion] | several | - | PUT1 [YLR142W] | -
protoporphyrinogen oxidase (No1) | 3 oxygen [mitochondrion] + 2 protoporphyrinogen [mitochondrion] + 1.9701e-05 prot_P40012 [cytoplasm] → 6 H2O [mitochondrion] + 2 protoporphyrin [mitochondrion] | several | - | HEM14 [YER014W] | -
ferrochelatase (No1) | iron(2+) [mitochondrion] + protoporphyrin [mitochondrion] + 0.00092593 prot_P16622 [cytoplasm] → ferroheme b [mitochondrion] + 2 H+ [mitochondrion] | several | - | HEM15 [YOR176W] | -
Heme O synthase (No1) | farnesyl diphosphate [mitochondrion] + ferroheme b [mitochondrion] + H2O [mitochondrion] + 2.7778e-06 prot_P21592 [cytoplasm] → diphosphate [mitochondrion] + heme o [mitochondrion] | several | - | COX10 [YPL172C] | -
pyrroline-5-carboxylate reductase (No1) | 1-pyrroline-5-carboxylate + 2 H+ + NADPH + 6.9444e-08 prot_P32263 → L-proline + NADP(+) | cytoplasm | - | PRO3 [YER023W] | -
pyruvate dehydrogenase (No1) | CoA [mitochondrion] + NAD [mitochondrion] + pyruvate [mitochondrion] + 5.7156e-07 prot_P09624 [cytoplasm] + 5.7156e-07 prot_P12695 [cytoplasm] + 5.7156e-07 prot_P16387 [cytoplasm] + 5.7156e-07 prot_P16451 [cytoplasm] + 5.7156e-07 prot_P32473 [cytoplasm] → acetyl-CoA [mitochondrion] + CO2 [mitochondrion] + NADH [mitochondrion] | several | - | PDB1 [YBR221C] and PDA1 [YER178W] and LPD1 [YFL018C] and PDX1 [YGR193C] and LAT1 [YNL071W] | -
S-adenosyl-L-methionine:3-hexaprenyl-4,5-dihydroxylate O-methyltransferase (No1) | 3-hexaprenyl-4,5-dihydroxybenzoic acid [mitochondrion] + S-adenosyl-L-methionine [mitochondrion] + 1.3623e-06 prot_O13525 [cytoplasm] + 1.3623e-06 prot_P27680 [cytoplasm] + 1.3623e-06 prot_P27697 [cytoplasm] + 1.3623e-06 prot_P41735 [cytoplasm] + 1.3623e-06 prot_P49017 [cytoplasm] + 1.3623e-06 prot_P53318 [cytoplasm] + 1.3623e-06 prot_Q05779 [cytoplasm] → 3-hexaprenyl-4-hydroxy-5-methoxybenzoic acid [mitochondrion] + H+ [mitochondrion] + S-adenosyl-L-homocysteine [mitochondrion] | several | - | COQ4 [YDR204W] and COQ8 [YGL119W] and COQ6 [YGR255C] and COQ9 [YLR201C] and COQ5 [YML110C] and COQ3 [YOL096C] and CAT5 [YOR125C] | -
squalene epoxidase (NAD) (No1) | H+ [endoplasmic reticulum] + NADH [endoplasmic reticulum] + oxygen [endoplasmic reticulum] + squalene [endoplasmic reticulum] + 0.003655 prot_P32476 [cytoplasm] → (S)-2,3-epoxysqualene [endoplasmic reticulum] + H2O [endoplasmic reticulum] + NAD [endoplasmic reticulum] | several | - | ERG1 [YGR175C] | -
squalene epoxidase (NADP) (No1) | H+ [endoplasmic reticulum] + NADPH [endoplasmic reticulum] + oxygen [endoplasmic reticulum] + squalene [endoplasmic reticulum] + 0.003655 prot_P32476 [cytoplasm] → (S)-2,3-epoxysqualene [endoplasmic reticulum] + H2O [endoplasmic reticulum] + NADP(+) [endoplasmic reticulum] | several | - | ERG1 [YGR175C] | -
trans-pentaprenyltranstransferase (No1) | isopentenyl diphosphate [mitochondrion] + pentaprenyl diphosphate [mitochondrion] + 3.5251e-07 prot_P18900 [cytoplasm] → diphosphate [mitochondrion] + hexaprenyl diphosphate [mitochondrion] | several | - | COQ1 [YBR003W] | -
hydroxybenzoate octaprenyltransferase (No1) | 4-hydroxybenzoate [mitochondrion] + hexaprenyl diphosphate [mitochondrion] + 0.036619 prot_P32378 [cytoplasm] → 3-hexaprenyl-4-hydroxybenzoic acid [mitochondrion] + diphosphate [mitochondrion] | several | - | COQ2 [YNR041C] | -
uroporphyrinogen-III synthase (No1) | preuroporphyrinogen + 3.1211e-07 prot_P06174 → H2O + uroporphyrinogen III | cytoplasm | - | HEM4 [YOR278W] | -
uroporphyrinogen decarboxylase (uroporphyrinogen III) (No1) | 4 H+ + uroporphyrinogen III + 0.00087627 prot_P32347 → 4 CO2 + coproporphyrinogen III | cytoplasm | - | HEM12 [YDR047W] | -
coproporphyrinogen oxidase (O2 required) (No1) | coproporphyrinogen III + 2 H+ + oxygen + 0.01634 prot_P11353 → 2 CO2 + 2 H2O + protoporphyrinogen | cytoplasm | - | HEM13 [YDR044W] | -
B-ketoacyl-CoA reductase ((S)-3-hydroxytetradecanoyl-CoA) (No1) | H+ [endoplasmic reticulum membrane] + 3-oxotetradecanoyl-CoA [endoplasmic reticulum membrane] + NADPH [endoplasmic reticulum membrane] + 8.5734e-10 prot_P38286 [cytoplasm] → NADP(+) [endoplasmic reticulum membrane] + (S)-3-hydroxytetradecanoyl-CoA [endoplasmic reticulum membrane] | several | - | IFA38 [YBR159W] | -
B-hydroxyacyl-CoA dehydratase (trans-tetradec-2-enoyl-CoA) (No1) | (S)-3-hydroxytetradecanoyl-CoA [endoplasmic reticulum membrane] + 6.3131e-11 prot_P40857 [cytoplasm] → H2O [endoplasmic reticulum membrane] + trans-tetradec-2-enoyl-CoA [endoplasmic reticulum membrane] | several | - | PHS1 [YJL097W] | -
trans-2-enoyl-CoA reductase (n-C14:0CoA) (No1) | H+ [endoplasmic reticulum membrane] + NADPH [endoplasmic reticulum membrane] + trans-tetradec-2-enoyl-CoA [endoplasmic reticulum membrane] + 2.1335e-06 prot_Q99190 [cytoplasm] → myristoyl-CoA [endoplasmic reticulum membrane] + NADP(+) [endoplasmic reticulum membrane] | several | - | TSC13 [YDL015C] | -
B-hydroxyacyl-CoA dehydratase (trans-tetradec-2-enoyl-CoA) (reversible) (No1) | H2O [endoplasmic reticulum membrane] + trans-tetradec-2-enoyl-CoA [endoplasmic reticulum membrane] + 6.3131e-11 prot_P40857 [cytoplasm] → (S)-3-hydroxytetradecanoyl-CoA [endoplasmic reticulum membrane] | several | - | PHS1 [YJL097W] | -
B-ketoacyl-CoA reductase ((S)-3-hydroxypalmitoyl-CoA) (No1) | H+ [endoplasmic reticulum membrane] + 3-oxopalmitoyl-CoA [endoplasmic reticulum membrane] + NADPH [endoplasmic reticulum membrane] + 8.5734e-10 prot_P38286 [cytoplasm] → NADP(+) [endoplasmic reticulum membrane] + (S)-3-hydroxypalmitoyl-CoA [endoplasmic reticulum membrane] | several | - | IFA38 [YBR159W] | -
B-hydroxyacyl-CoA dehydratase (trans-hexadec-2-enoyl-CoA) (No1) | (S)-3-hydroxypalmitoyl-CoA [endoplasmic reticulum membrane] + 6.3131e-11 prot_P40857 [cytoplasm] → H2O [endoplasmic reticulum membrane] + trans-hexadec-2-enoyl-CoA [endoplasmic reticulum membrane] | several | - | PHS1 [YJL097W] | -
trans-2-enoyl-CoA reductase (n-C16:0CoA) (No1) | H+ [endoplasmic reticulum membrane] + NADPH [endoplasmic reticulum membrane] + trans-hexadec-2-enoyl-CoA [endoplasmic reticulum membrane] + 2.1335e-06 prot_Q99190 [cytoplasm] → palmitoyl-CoA [endoplasmic reticulum membrane] + NADP(+) [endoplasmic reticulum membrane] | several | - | TSC13 [YDL015C] | -
elongase II (3-oxooctadecanoyl-CoA) (No1) | malonyl-CoA [endoplasmic reticulum membrane] + H+ [endoplasmic reticulum membrane] + palmitoyl-CoA [endoplasmic reticulum membrane] + 2.7778e-06 prot_P25358 [cytoplasm] → CO2 [endoplasmic reticulum membrane] + CoA [endoplasmic reticulum membrane] + 3-oxooctadecanoyl-CoA [endoplasmic reticulum membrane] | several | - | ELO2 [YCR034W] | -
B-ketoacyl-CoA reductase (3-hydroxyoctadecanoyl-CoA) (No1) | H+ [endoplasmic reticulum membrane] + 3-oxooctadecanoyl-CoA [endoplasmic reticulum membrane] + NADPH [endoplasmic reticulum membrane] + 8.5734e-10 prot_P38286 [cytoplasm] → NADP(+) [endoplasmic reticulum membrane] + 3-hydroxyoctadecanoyl-CoA [endoplasmic reticulum membrane] | several | - | IFA38 [YBR159W] | -
B-hydroxyacyl-CoA dehydratase (trans-octadec-2-enoyl-CoA) (No1) | 3-hydroxyoctadecanoyl-CoA [endoplasmic reticulum membrane] + 6.3131e-11 prot_P40857 [cytoplasm] → H2O [endoplasmic reticulum membrane] + trans-octadec-2-enoyl-CoA [endoplasmic reticulum membrane] | several | - | PHS1 [YJL097W] | -
trans-2-enoyl-CoA reductase (n-C18:0CoA) (No1) | H+ [endoplasmic reticulum membrane] + NADPH [endoplasmic reticulum membrane] + trans-octadec-2-enoyl-CoA [endoplasmic reticulum membrane] + 2.1335e-06 prot_Q99190 [cytoplasm] → stearoyl-CoA [endoplasmic reticulum membrane] + NADP(+) [endoplasmic reticulum membrane] | several | - | TSC13 [YDL015C] | -
elongase II or III (3-oxoicosanoyl-CoA) (arm) | malonyl-CoA + H+ + stearoyl-CoA → pmet_r_2157 | endoplasmic reticulum membrane | - | ELO2 [YCR034W] or ELO3 [YLR372W] | -
elongase II or III (3-oxoicosanoyl-CoA) (No1) | 2.7778e-06 prot_P25358 [cytoplasm] + pmet_r_2157 [endoplasmic reticulum membrane] → CO2 [endoplasmic reticulum membrane] + CoA [endoplasmic reticulum membrane] + 3-oxoicosanoyl-CoA [endoplasmic reticulum membrane] | several | - | ELO2 [YCR034W] | -
B-ketoacyl-CoA reductase (3-hydroxyicosanoyl-CoA) (No1) | H+ [endoplasmic reticulum membrane] + 3-oxoicosanoyl-CoA [endoplasmic reticulum membrane] + NADPH [endoplasmic reticulum membrane] + 8.5734e-10 prot_P38286 [cytoplasm] → NADP(+) [endoplasmic reticulum membrane] + 3-hydroxyicosanoyl-CoA [endoplasmic reticulum membrane] | several | - | IFA38 [YBR159W] | -
B-hydroxyacyl-CoA dehydratase (trans-icos-2-enoyl-CoA) (No1) | 3-hydroxyicosanoyl-CoA [endoplasmic reticulum membrane] + 6.3131e-11 prot_P40857 [cytoplasm] → H2O [endoplasmic reticulum membrane] + trans-icos-2-enoyl-CoA [endoplasmic reticulum membrane] | several | - | PHS1 [YJL097W] | -
trans-2-enoyl-CoA reductase (n-C20:0CoA) (No1) | H+ [endoplasmic reticulum membrane] + NADPH [endoplasmic reticulum membrane] + trans-icos-2-enoyl-CoA [endoplasmic reticulum membrane] + 2.1335e-06 prot_Q99190 [cytoplasm] → icosanoyl-CoA [endoplasmic reticulum membrane] + NADP(+) [endoplasmic reticulum membrane] | several | - | TSC13 [YDL015C] | -
elongase II or III (3-oxodocosanoyl-CoA) (arm) | malonyl-CoA + H+ + icosanoyl-CoA → pmet_r_2158 | endoplasmic reticulum membrane | - | ELO2 [YCR034W] or ELO3 [YLR372W] | -
elongase II or III (3-oxodocosanoyl-CoA) (No1) | 2.7778e-06 prot_P25358 [cytoplasm] + pmet_r_2158 [endoplasmic reticulum membrane] → CO2 [endoplasmic reticulum membrane] + CoA [endoplasmic reticulum membrane] + 3-oxodocosanoyl-CoA [endoplasmic reticulum membrane] | several | - | ELO2 [YCR034W] | -
B-ketoacyl-CoA reductase (3-hydroxydocosanoyl-CoA) (No1) | H+ [endoplasmic reticulum membrane] + 3-oxodocosanoyl-CoA [endoplasmic reticulum membrane] + NADPH [endoplasmic reticulum membrane] + 8.5734e-10 prot_P38286 [cytoplasm] → NADP(+) [endoplasmic reticulum membrane] + 3-hydroxydocosanoyl-CoA [endoplasmic reticulum membrane] | several | - | IFA38 [YBR159W] | -
B-hydroxyacyl-CoA dehydratase (trans-docos-2-enoyl-CoA) (No1) | 3-hydroxydocosanoyl-CoA [endoplasmic reticulum membrane] + 6.3131e-11 prot_P40857 [cytoplasm] → H2O [endoplasmic reticulum membrane] + trans-docos-2-enoyl-CoA [endoplasmic reticulum membrane] | several | - | PHS1 [YJL097W] | -
trans-2-enoyl-CoA reductase (n-C22:0CoA) (No1) | H+ [endoplasmic reticulum membrane] + NADPH [endoplasmic reticulum membrane] + trans-docos-2-enoyl-CoA [endoplasmic reticulum membrane] + 2.1335e-06 prot_Q99190 [cytoplasm] → docosanoyl-CoA [endoplasmic reticulum membrane] + NADP(+) [endoplasmic reticulum membrane] | several | - | TSC13 [YDL015C] | -
elongase II or III (3-oxotetracosanoyl-CoA) (arm) | malonyl-CoA + H+ + docosanoyl-CoA → pmet_r_2159 | endoplasmic reticulum membrane | - | ELO2 [YCR034W] or ELO3 [YLR372W] | -
elongase II or III (3-oxotetracosanoyl-CoA) (No1) | 2.7778e-06 prot_P25358 [cytoplasm] + pmet_r_2159 [endoplasmic reticulum membrane] → CO2 [endoplasmic reticulum membrane] + CoA [endoplasmic reticulum membrane] + 3-oxotetracosanoyl-CoA [endoplasmic reticulum membrane] | several | - | ELO2 [YCR034W] | -
B-ketoacyl-CoA reductase (3-hydroxytetracosanoyl-CoA) (No1) | H+ [endoplasmic reticulum membrane] + 3-oxotetracosanoyl-CoA [endoplasmic reticulum membrane] + NADPH [endoplasmic reticulum membrane] + 8.5734e-10 prot_P38286 [cytoplasm] → NADP(+) [endoplasmic reticulum membrane] + 3-hydroxytetracosanoyl-CoA [endoplasmic reticulum membrane] | several | - | IFA38 [YBR159W] | -
B-hydroxyacyl-CoA dehydratase (trans-tetracos-2-enoyl-CoA) (No1) | 3-hydroxytetracosanoyl-CoA [endoplasmic reticulum membrane] + 6.3131e-11 prot_P40857 [cytoplasm] → H2O [endoplasmic reticulum membrane] + trans-tetracos-2-enoyl-CoA [endoplasmic reticulum membrane] | several | - | PHS1 [YJL097W] | -
trans-2-enoyl-CoA reductase (n-C24:0CoA) (No1) | H+ [endoplasmic reticulum membrane] + NADPH [endoplasmic reticulum membrane] + trans-tetracos-2-enoyl-CoA [endoplasmic reticulum membrane] + 2.1335e-06 prot_Q99190 [cytoplasm] → tetracosanoyl-CoA [endoplasmic reticulum membrane] + NADP(+) [endoplasmic reticulum membrane] | several | - | TSC13 [YDL015C] | -
elongase III (3-oxohexacosanoyl-CoA) (No1) | malonyl-CoA [endoplasmic reticulum membrane] + H+ [endoplasmic reticulum membrane] + tetracosanoyl-CoA [endoplasmic reticulum membrane] + 2.7778e-06 prot_P40319 [cytoplasm] → CO2 [endoplasmic reticulum membrane] + CoA [endoplasmic reticulum membrane] + 3-oxohexacosanoyl-CoA [endoplasmic reticulum membrane] | several | - | ELO3 [YLR372W] | -
B-ketoacyl-CoA reductase ((S)-3-hydroxyhexacosanoyl-CoA) (No1) | H+ [endoplasmic reticulum membrane] + 3-oxohexacosanoyl-CoA [endoplasmic reticulum membrane] + NADPH [endoplasmic reticulum membrane] + 8.5734e-10 prot_P38286 [cytoplasm] → NADP(+) [endoplasmic reticulum membrane] + (S)-3-hydroxyhexacosanoyl-CoA [endoplasmic reticulum membrane] | several | - | IFA38 [YBR159W] | -
B-hydroxyacyl-CoA dehydratase (trans-hexacos-2-enoyl-CoA) (No1) | (S)-3-hydroxyhexacosanoyl-CoA [endoplasmic reticulum membrane] + 6.3131e-11 prot_P40857 [cytoplasm] → H2O [endoplasmic reticulum membrane] + trans-hexacos-2-enoyl-CoA [endoplasmic reticulum membrane] | several | - | PHS1 [YJL097W] | -
trans-2-enoyl-CoA reductase (n-C26:0CoA) (No1) | H+ [endoplasmic reticulum membrane] + NADPH [endoplasmic reticulum membrane] + trans-hexacos-2-enoyl-CoA [endoplasmic reticulum membrane] + 2.1335e-06 prot_Q99190 [cytoplasm] → NADP(+) [endoplasmic reticulum membrane] + hexacosanoyl-CoA [endoplasmic reticulum membrane] | several | - | TSC13 [YDL015C] | -
B-hydroxyacyl-CoA dehydratase (trans-hexacos-2-enoyl-CoA) (reversible) (No1) | H2O [endoplasmic reticulum membrane] + trans-hexacos-2-enoyl-CoA [endoplasmic reticulum membrane] + 6.3131e-11 prot_P40857 [cytoplasm] → (S)-3-hydroxyhexacosanoyl-CoA [endoplasmic reticulum membrane] | several | - | PHS1 [YJL097W] | -
B-hydroxyacyl-CoA dehydratase (trans-tetracos-2-enoyl-CoA) (reversible) (No1) | H2O [endoplasmic reticulum membrane] + trans-tetracos-2-enoyl-CoA [endoplasmic reticulum membrane] + 6.3131e-11 prot_P40857 [cytoplasm] → 3-hydroxytetracosanoyl-CoA [endoplasmic reticulum membrane] | several | - | PHS1 [YJL097W] | -
elongase II or III (3-oxotetracosanoyl-CoA) (No2) | 2.7778e-06 prot_P40319 [cytoplasm] + pmet_r_2159 [endoplasmic reticulum membrane] → CO2 [endoplasmic reticulum membrane] + CoA [endoplasmic reticulum membrane] + 3-oxotetracosanoyl-CoA [endoplasmic reticulum membrane] | several | - | ELO3 [YLR372W] | -
B-hydroxyacyl-CoA dehydratase (trans-docos-2-enoyl-CoA) (reversible) (No1) | H2O [endoplasmic reticulum membrane] + trans-docos-2-enoyl-CoA [endoplasmic reticulum membrane] + 6.3131e-11 prot_P40857 [cytoplasm] → 3-hydroxydocosanoyl-CoA [endoplasmic reticulum membrane] | several | - | PHS1 [YJL097W] | -
elongase II or III (3-oxodocosanoyl-CoA) (No2) | 2.7778e-06 prot_P40319 [cytoplasm] + pmet_r_2158 [endoplasmic reticulum membrane] → CO2 [endoplasmic reticulum membrane] + CoA [endoplasmic reticulum membrane] + 3-oxodocosanoyl-CoA [endoplasmic reticulum membrane] | several | - | ELO3 [YLR372W] | -
B-hydroxyacyl-CoA dehydratase (trans-icos-2-enoyl-CoA) (reversible) (No1) | H2O [endoplasmic reticulum membrane] + trans-icos-2-enoyl-CoA [endoplasmic reticulum membrane] + 6.3131e-11 prot_P40857 [cytoplasm] → 3-hydroxyicosanoyl-CoA [endoplasmic reticulum membrane] | several | - | PHS1 [YJL097W] | -
elongase II or III (3-oxoicosanoyl-CoA) (No2) | pmet_r_2157 [endoplasmic reticulum membrane] + 2.7778e-06 prot_P40319 [cytoplasm] → CO2 [endoplasmic reticulum membrane] + CoA [endoplasmic reticulum membrane] + 3-oxoicosanoyl-CoA [endoplasmic reticulum membrane] | several | - | ELO3 [YLR372W] | -
glycerol-3-phosphate acyltransferase (18:0), ER membrane (No1) | stearoyl-CoA [endoplasmic reticulum membrane] + glycerol 3-phosphate [endoplasmic reticulum membrane] + 0.0030259 prot_P32784 [cytoplasm] → CoA [endoplasmic reticulum membrane] + 1-acyl-sn-glycerol 3-phosphate (18:0) [endoplasmic reticulum membrane] | several | - | SCT1 [YBL011W] | -
1-acyl-sn-glycerol-3-phosphate acyltransferase (1-18:0, 2-16:1), ER membrane (No1) | palmitoleoyl-CoA(4-) [endoplasmic reticulum membrane] + 1-acyl-sn-glycerol 3-phosphate (18:0) [endoplasmic reticulum membrane] + 8.2305e-06 prot_Q08548 [cytoplasm] → CoA [endoplasmic reticulum membrane] + phosphatidate (1-18:0, 2-16:1) [endoplasmic reticulum membrane] | several | - | ALE1 [YOR175C] | -
PA phosphatase (1-18:0, 2-16:1), ER membrane (No1) | H2O [endoplasmic reticulum membrane] + phosphatidate (1-18:0, 2-16:1) [endoplasmic reticulum membrane] + 7.8468e-07 prot_P32567 [cytoplasm] → phosphate [endoplasmic reticulum membrane] + diglyceride (1-18:0, 2-16:1) [endoplasmic reticulum membrane] | several | - | PAH1 [YMR165C] | -
DAG kinase (1-18:0, 2-16:1), ER membrane (No1) | diglyceride (1-18:0, 2-16:1) [endoplasmic reticulum membrane] + CTP [endoplasmic reticulum membrane] + 1.3889e-05 prot_Q12382 [cytoplasm] → H+ [endoplasmic reticulum membrane] + phosphatidate (1-18:0, 2-16:1) [endoplasmic reticulum membrane] + CDP [endoplasmic reticulum membrane] | several | - | DGK1 [YOR311C] | -
CDP-diacylglycerol synthase (1-18:0, 2-16:1), ER membrane (No1) | H+ [endoplasmic reticulum membrane] + phosphatidate (1-18:0, 2-16:1) [endoplasmic reticulum membrane] + CTP [endoplasmic reticulum membrane] + 3.1141e-05 prot_P38221 [cytoplasm] → diphosphate [endoplasmic reticulum membrane] + CDP-diacylglycerol (1-18:0, 2-16:1) [endoplasmic reticulum membrane] | several | - | CDS1 [YBR029C] | -
PS synthase (1-18:0, 2-16:1), ER membrane (No1) | CDP-diacylglycerol (1-18:0, 2-16:1) [endoplasmic reticulum membrane] + L-serine [endoplasmic reticulum membrane] + 8.547e-07 prot_P08456 [cytoplasm] → H+ [endoplasmic reticulum membrane] + CMP [endoplasmic reticulum membrane] + phosphatidyl-L-serine (1-18:0, 2-16:1) [endoplasmic reticulum membrane] | several | - | CHO1 [YER026C] | -
CDP-diacylglycerol synthase (1-18:0, 2-16:1), ER membrane (reversible) (No1) | diphosphate [endoplasmic reticulum membrane] + CDP-diacylglycerol (1-18:0, 2-16:1) [endoplasmic reticulum membrane] + 3.1141e-05 prot_P38221 [cytoplasm] → H+ [endoplasmic reticulum membrane] + phosphatidate (1-18:0, 2-16:1) [endoplasmic reticulum membrane] + CTP [endoplasmic reticulum membrane] | several | - | CDS1 [YBR029C] | -
CDP-diacylglycerol synthase (1-16:0, 2-16:1), ER membrane (No1) | H+ [endoplasmic reticulum membrane] + phosphatidate (1-16:0, 2-16:1) [endoplasmic reticulum membrane] + CTP [endoplasmic reticulum membrane] + 3.1141e-05 prot_P38221 [cytoplasm] → diphosphate [endoplasmic reticulum membrane] + CDP-diacylglycerol (1-16:0, 2-16:1) [endoplasmic reticulum membrane] | several | - | CDS1 [YBR029C] | -
PS synthase (1-16:0, 2-16:1), ER membrane (No1) | CDP-diacylglycerol (1-16:0, 2-16:1) [endoplasmic reticulum membrane] + L-serine [endoplasmic reticulum membrane] + 8.547e-07 prot_P08456 [cytoplasm] → H+ [endoplasmic reticulum membrane] + CMP [endoplasmic reticulum membrane] + phosphatidyl-L-serine (1-16:0, 2-16:1) [endoplasmic reticulum membrane] | several | - | CHO1 [YER026C] | -
CDP-diacylglycerol synthase (1-16:0, 2-16:1), ER membrane (reversible) (No1) | diphosphate [endoplasmic reticulum membrane] + CDP-diacylglycerol (1-16:0, 2-16:1) [endoplasmic reticulum membrane] + 3.1141e-05 prot_P38221 [cytoplasm] → H+ [endoplasmic reticulum membrane] + phosphatidate (1-16:0, 2-16:1) [endoplasmic reticulum membrane] + CTP [endoplasmic reticulum membrane] | several | - | CDS1 [YBR029C] | -
PA phosphatase (1-16:0, 2-16:1), ER membrane (No1) | H2O [endoplasmic reticulum membrane] + phosphatidate (1-16:0, 2-16:1) [endoplasmic reticulum membrane] + 7.8468e-07 prot_P32567 [cytoplasm] → phosphate [endoplasmic reticulum membrane] + diglyceride (1-16:0, 2-16:1) [endoplasmic reticulum membrane] | several | - | PAH1 [YMR165C] | -
DAG kinase (1-16:0, 2-16:1), ER membrane (No1) | diglyceride (1-16:0, 2-16:1) [endoplasmic reticulum membrane] + CTP [endoplasmic reticulum membrane] + 1.3889e-05 prot_Q12382 [cytoplasm] → H+ [endoplasmic reticulum membrane] + phosphatidate (1-16:0, 2-16:1) [endoplasmic reticulum membrane] + CDP [endoplasmic reticulum membrane] | several | - | DGK1 [YOR311C] | -
ethanolaminephosphotransferase (1-16:0, 2-16:1), ER membrane (No1) | diglyceride (1-16:0, 2-16:1) [endoplasmic reticulum membrane] + CDP-ethanolamine [endoplasmic reticulum membrane] + 0.99562 prot_P17898 [cytoplasm] → H+ [endoplasmic reticulum membrane] + CMP [endoplasmic reticulum membrane] + phosphatidylethanolamine (1-16:0, 2-16:1) [endoplasmic reticulum membrane] | several | - | CPT1 [YNL130C] | -
PE methyltransferase (1-16:0, 2-16:1), ER membrane (arm) | phosphatidylethanolamine (1-16:0, 2-16:1) + S-adenosyl-L-methionine → pmet_r_2488 | endoplasmic reticulum membrane | - | CHO2 [YGR157W] or OPI3 [YJR073C] | -
PE methyltransferase (1-16:0, 2-16:1), ER membrane (No1) | pmet_r_2488 [endoplasmic reticulum membrane] + 9.7012e-06 prot_P05374 [cytoplasm] → H+ [endoplasmic reticulum membrane] + S-adenosyl-L-homocysteine [endoplasmic reticulum membrane] + phosphatidyl-N-methylethanolamine (1-16:0, 2-16:1) [endoplasmic reticulum membrane] | several | - | CHO2 [YGR157W] | -
phosphatidyl-N-methylethanolamine methyltransferase (1-16:0, 2-16:1), ER membrane (No1) | S-adenosyl-L-methionine [endoplasmic reticulum membrane] + phosphatidyl-N-methylethanolamine (1-16:0, 2-16:1) [endoplasmic reticulum membrane] + 9.7012e-06 prot_P05375 [cytoplasm] → H+ [endoplasmic reticulum membrane] + S-adenosyl-L-homocysteine [endoplasmic reticulum membrane] + phosphatidyl-N,N-dimethylethanolamine (1-16:0, 2-16:1) [endoplasmic reticulum membrane] | several | - | OPI3 [YJR073C] | -
phosphatidyl-N,N-dimethylethanolamine methyltransferase (1-16:0, 2-16:1), ER membrane (No1) | S-adenosyl-L-methionine [endoplasmic reticulum membrane] + phosphatidyl-N,N-dimethylethanolamine (1-16:0, 2-16:1) [endoplasmic reticulum membrane] + 9.7012e-06 prot_P05375 [cytoplasm] → H+ [endoplasmic reticulum membrane] + S-adenosyl-L-homocysteine [endoplasmic reticulum membrane] + phosphatidylcholine (1-16:0, 2-16:1) [endoplasmic reticulum membrane] | several | - | OPI3 [YJR073C] | -
PE methyltransferase (1-16:0, 2-16:1), ER membrane (No2) | pmet_r_2488 [endoplasmic reticulum membrane] + 9.7012e-06 prot_P05375 [cytoplasm] → H+ [endoplasmic reticulum membrane] + S-adenosyl-L-homocysteine [endoplasmic reticulum membrane] + phosphatidyl-N-methylethanolamine (1-16:0, 2-16:1) [endoplasmic reticulum membrane] | several | - | OPI3 [YJR073C] | -
cholinephosphotransferase (1-16:0, 2-16:1), ER membrane (No1) | diglyceride (1-16:0, 2-16:1) [endoplasmic reticulum membrane] + CDP-choline [endoplasmic reticulum membrane] + 0.99562 prot_P17898 [cytoplasm] → H+ [endoplasmic reticulum membrane] + CMP [endoplasmic reticulum membrane] + phosphatidylcholine (1-16:0, 2-16:1) [endoplasmic reticulum membrane] | several | - | CPT1 [YNL130C] | -
CDP-diacylglycerol synthase (1-16:1, 2-16:1), ER membrane (No1) | H+ [endoplasmic reticulum membrane] + phosphatidate (1-16:1, 2-16:1) [endoplasmic reticulum membrane] + CTP [endoplasmic reticulum membrane] + 3.1141e-05 prot_P38221 [cytoplasm] → diphosphate [endoplasmic reticulum membrane] + CDP-diacylglycerol (1-16:1, 2-16:1) [endoplasmic reticulum membrane] | several | - | CDS1 [YBR029C] | -
PS synthase (1-16:1, 2-16:1), ER membrane (No1) | CDP-diacylglycerol (1-16:1, 2-16:1) [endoplasmic reticulum membrane] + L-serine [endoplasmic reticulum membrane] + 8.547e-07 prot_P08456 [cytoplasm] → H+ [endoplasmic reticulum membrane] + CMP [endoplasmic reticulum membrane] + phosphatidyl-L-serine (1-16:1, 2-16:1) [endoplasmic reticulum membrane] | several | - | CHO1 [YER026C] | -
CDP-diacylglycerol synthase (1-16:1, 2-16:1), ER membrane (reversible) (No1) | diphosphate [endoplasmic reticulum membrane] + CDP-diacylglycerol (1-16:1, 2-16:1) [endoplasmic reticulum membrane] + 3.1141e-05 prot_P38221 [cytoplasm] → H+ [endoplasmic reticulum membrane] + phosphatidate (1-16:1, 2-16:1) [endoplasmic reticulum membrane] + CTP [endoplasmic reticulum membrane] | several | - | CDS1 [YBR029C] | -
PA phosphatase (1-16:1, 2-16:1), ER membrane (No1) | H2O [endoplasmic reticulum membrane] + phosphatidate (1-16:1, 2-16:1) [endoplasmic reticulum membrane] + 7.8468e-07 prot_P32567 [cytoplasm] → phosphate [endoplasmic reticulum membrane] + diglyceride (1-16:1, 2-16:1) [endoplasmic reticulum membrane] | several | - | PAH1 [YMR165C] | -
DAG kinase (1-16:1, 2-16:1), ER membrane (No1) | diglyceride (1-16:1, 2-16:1) [endoplasmic reticulum membrane] + CTP [endoplasmic reticulum membrane] + 1.3889e-05 prot_Q12382 [cytoplasm] → H+ [endoplasmic reticulum membrane] + phosphatidate (1-16:1, 2-16:1) [endoplasmic reticulum membrane] + CDP [endoplasmic reticulum membrane] | several | - | DGK1 [YOR311C] | -
ethanolaminephosphotransferase (1-16:1, 2-16:1), ER membrane (No1) | diglyceride (1-16:1, 2-16:1) [endoplasmic reticulum membrane] + CDP-ethanolamine [endoplasmic reticulum membrane] + 0.99562 prot_P17898 [cytoplasm] → H+ [endoplasmic reticulum membrane] + CMP [endoplasmic reticulum membrane] + phosphatidylethanolamine (1-16:1, 2-16:1) [endoplasmic reticulum membrane] | several | - | CPT1 [YNL130C] | -
PE methyltransferase (1-16:1, 2-16:1), ER membrane (arm) | S-adenosyl-L-methionine + phosphatidylethanolamine (1-16:1, 2-16:1) → pmet_r_2489 | endoplasmic reticulum membrane | - | CHO2 [YGR157W] or OPI3 [YJR073C] | -
PE methyltransferase (1-16:1, 2-16:1), ER membrane (No1) | 9.7012e-06 prot_P05374 [cytoplasm] + pmet_r_2489 [endoplasmic reticulum membrane] → H+ [endoplasmic reticulum membrane] + S-adenosyl-L-homocysteine [endoplasmic reticulum membrane] + phosphatidyl-N-methylethanolamine (1-16:1, 2-16:1) [endoplasmic reticulum membrane] | several | - | CHO2 [YGR157W] | -
phosphatidyl-N-methylethanolamine methyltransferase (1-16:1, 2-16:1), ER membrane (No1) | S-adenosyl-L-methionine [endoplasmic reticulum membrane] + phosphatidyl-N-methylethanolamine (1-16:1, 2-16:1) [endoplasmic reticulum membrane] + 9.7012e-06 prot_P05375 [cytoplasm] → H+ [endoplasmic reticulum membrane] + S-adenosyl-L-homocysteine [endoplasmic reticulum membrane] + phosphatidyl-N,N-dimethylethanolamine (1-16:1, 2-16:1) [endoplasmic reticulum membrane] | several | - | OPI3 [YJR073C] | -
phosphatidyl-N,N-dimethylethanolamine methyltransferase (1-16:1, 2-16:1), ER membrane (No1) | S-adenosyl-L-methionine [endoplasmic reticulum membrane] + phosphatidyl-N,N-dimethylethanolamine (1-16:1, 2-16:1) [endoplasmic reticulum membrane] + 9.7012e-06 prot_P05375 [cytoplasm] → H+ [endoplasmic reticulum membrane] + S-adenosyl-L-homocysteine [endoplasmic reticulum membrane] + phosphatidylcholine (1-16:1, 2-16:1) [endoplasmic reticulum membrane] | several | - | OPI3 [YJR073C] | -
PE methyltransferase (1-16:1, 2-16:1), ER membrane (No2) | 9.7012e-06 prot_P05375 [cytoplasm] + pmet_r_2489 [endoplasmic reticulum membrane] → H+ [endoplasmic reticulum membrane] + S-adenosyl-L-homocysteine [endoplasmic reticulum membrane] + phosphatidyl-N-methylethanolamine (1-16:1, 2-16:1) [endoplasmic reticulum membrane] | several | - | OPI3 [YJR073C] | -
cholinephosphotransferase (1-16:1, 2-16:1), ER membrane (No1) | diglyceride (1-16:1, 2-16:1) [endoplasmic reticulum membrane] + CDP-choline [endoplasmic reticulum membrane] + 0.99562 prot_P17898 [cytoplasm] → H+ [endoplasmic reticulum membrane] + CMP [endoplasmic reticulum membrane] + phosphatidylcholine (1-16:1, 2-16:1) [endoplasmic reticulum membrane] | several | - | CPT1 [YNL130C] | -
CDP-diacylglycerol synthase (1-18:1, 2-16:1), ER membrane (No1) | H+ [endoplasmic reticulum membrane] + phosphatidate (1-18:1, 2-16:1) [endoplasmic reticulum membrane] + CTP [endoplasmic reticulum membrane] + 3.1141e-05 prot_P38221 [cytoplasm] → diphosphate [endoplasmic reticulum membrane] + CDP-diacylglycerol (1-18:1, 2-16:1) [endoplasmic reticulum membrane] | several | - | CDS1 [YBR029C] | -
PS synthase (1-18:1, 2-16:1), ER membrane (No1) | CDP-diacylglycerol (1-18:1, 2-16:1) [endoplasmic reticulum membrane] + L-serine [endoplasmic reticulum membrane] + 8.547e-07 prot_P08456 [cytoplasm] → H+ [endoplasmic reticulum membrane] + CMP [endoplasmic reticulum membrane] + phosphatidyl-L-serine (1-18:1, 2-16:1) [endoplasmic reticulum membrane] | several | - | CHO1 [YER026C] | -
CDP-diacylglycerol synthase (1-18:1, 2-16:1), ER membrane (reversible) (No1) | diphosphate [endoplasmic reticulum membrane] + CDP-diacylglycerol (1-18:1, 2-16:1) [endoplasmic reticulum membrane] + 3.1141e-05 prot_P38221 [cytoplasm] → H+ [endoplasmic reticulum membrane] + phosphatidate (1-18:1, 2-16:1) [endoplasmic reticulum membrane] + CTP [endoplasmic reticulum membrane] | several | - | CDS1 [YBR029C] | -
PA phosphatase (1-18:1, 2-16:1), ER membrane (No1) | H2O [endoplasmic reticulum membrane] + phosphatidate (1-18:1, 2-16:1) [endoplasmic reticulum membrane] + 7.8468e-07 prot_P32567 [cytoplasm] → phosphate [endoplasmic reticulum membrane] + diglyceride (1-18:1, 2-16:1) [endoplasmic reticulum membrane] | several | - | PAH1 [YMR165C] | -
DAG kinase (1-18:1, 2-16:1), ER membrane (No1) | diglyceride (1-18:1, 2-16:1) [endoplasmic reticulum membrane] + CTP [endoplasmic reticulum membrane] + 1.3889e-05 prot_Q12382 [cytoplasm] → H+ [endoplasmic reticulum membrane] + phosphatidate (1-18:1, 2-16:1) [endoplasmic reticulum membrane] + CDP [endoplasmic reticulum membrane] | several | - | DGK1 [YOR311C] | -
ethanolaminephosphotransferase (1-18:1, 2-16:1), ER membrane (No1) | diglyceride (1-18:1, 2-16:1) [endoplasmic reticulum membrane] + CDP-ethanolamine [endoplasmic reticulum membrane] + 0.99562 prot_P17898 [cytoplasm] → H+ [endoplasmic reticulum membrane] + CMP [endoplasmic reticulum membrane] + phosphatidylethanolamine (1-18:1, 2-16:1) [endoplasmic reticulum membrane] | several | - | CPT1 [YNL130C] | -
PE methyltransferase (1-18:1, 2-16:1), ER membrane (arm) | S-adenosyl-L-methionine + phosphatidylethanolamine (1-18:1, 2-16:1) → pmet_r_2491 | endoplasmic reticulum membrane | - | CHO2 [YGR157W] or OPI3 [YJR073C] | -
PE methyltransferase (1-18:1, 2-16:1), ER membrane (No1) | 9.7012e-06 prot_P05374 [cytoplasm] + pmet_r_2491 [endoplasmic reticulum membrane] → H+ [endoplasmic reticulum membrane] + S-adenosyl-L-homocysteine [endoplasmic reticulum membrane] + phosphatidyl-N-methylethanolamine (1-18:1, 2-16:1) [endoplasmic reticulum membrane] | several | - | CHO2 [YGR157W] | -
phosphatidyl-N-methylethanolamine methyltransferase (1-18:1, 2-16:1), ER membrane (No1) | S-adenosyl-L-methionine [endoplasmic reticulum membrane] + phosphatidyl-N-methylethanolamine (1-18:1, 2-16:1) [endoplasmic reticulum membrane] + 9.7012e-06 prot_P05375 [cytoplasm] → H+ [endoplasmic reticulum membrane] + S-adenosyl-L-homocysteine [endoplasmic reticulum membrane] + phosphatidyl-N,N-dimethylethanolamine (1-18:1, 2-16:1) [endoplasmic reticulum membrane] | several | - | OPI3 [YJR073C] | -
phosphatidyl-N,N-dimethylethanolamine methyltransferase (1-18:1, 2-16:1), ER membrane (No1) | S-adenosyl-L-methionine [endoplasmic reticulum membrane] + phosphatidyl-N,N-dimethylethanolamine (1-18:1, 2-16:1) [endoplasmic reticulum membrane] + 9.7012e-06 prot_P05375 [cytoplasm] → H+ [endoplasmic reticulum membrane] + S-adenosyl-L-homocysteine [endoplasmic reticulum membrane] + phosphatidylcholine (1-18:1, 2-16:1) [endoplasmic reticulum membrane] | several | - | OPI3 [YJR073C] | -
PE methyltransferase (1-18:1, 2-16:1), ER membrane (No2) | 9.7012e-06 prot_P05375 [cytoplasm] + pmet_r_2491 [endoplasmic reticulum membrane] → H+ [endoplasmic reticulum membrane] + S-adenosyl-L-homocysteine [endoplasmic reticulum membrane] + phosphatidyl-N-methylethanolamine (1-18:1, 2-16:1) [endoplasmic reticulum membrane] | several | - | OPI3 [YJR073C] | -